# Carotenoid biosynthesis - Rhodococcus rhodochrous
KEGG pathway rrt00906
Organism: Rhodococcus rhodochrous (Prokaryotes > Bacteria > Actinomycetota > Rhodococcus)
Projected from a reference pathway through KEGG orthologs, so not all of it need apply to this organism.
Class: Metabolism > Metabolism of terpenoids and polyketides

Lycopene biosynthesis, geranylgeranyl-PP => lycopene (module M00097, complete in this genome):
1) Geranylgeranyl diphosphate => Prephytoene diphosphate. 2 Geranylgeranyl diphosphate <=> Diphosphate + Prephytoene diphosphate (R02065, EC 2.5.1.32). Catalysed by 15-cis-phytoene synthase: crtM_1 (4535765_00118), crtM_2 (4535765_02988).
2) Prephytoene diphosphate => 15-cis-Phytoene. Prephytoene diphosphate <=> Diphosphate + 15-cis-Phytoene (R04218, EC 2.5.1.32). Catalysed by 15-cis-phytoene synthase: crtM_1, crtM_2.
3) 15-cis-Phytoene => 15,9'-dicis-Phytofluene. Reaction R09653. No gene is listed for this step.
4) 15,9'-dicis-Phytofluene => 9,15,9'-tricis-zeta-Carotene. Reaction R09654. No gene is listed for this step.
5) 9,15,9'-tricis-zeta-Carotene => 9,9'-dicis-zeta-Carotene. Reaction R09655. No gene is listed for this step.
6) 9,9'-dicis-zeta-Carotene => 7,9,9'-tricis-Neurosporene. Reaction R09656. No gene is listed for this step.
7) 7,9,9'-tricis-Neurosporene => 7,9,7',9'-tetracis-Lycopene. Reaction R09658. No gene is listed for this step.
8) 7,9,7',9'-tetracis-Lycopene => Lycopene. Reaction R07512. No gene is listed for this step.
9) From the product of step 2: 15-cis-Phytoene => all-trans-Phytofluene. 15-cis-Phytoene + Acceptor <=> all-trans-Phytofluene + Reduced acceptor (R09692, EC 1.3.99.28, 1.3.99.29, 1.3.99.31). Catalysed by phytoene desaturase: crtN_1 (4535765_00117), crtN_2 (4535765_02986).
10) all-trans-Phytofluene => all-trans-zeta-Carotene. all-trans-Phytofluene + Acceptor <=> all-trans-zeta-Carotene + Reduced acceptor (R04787, EC 1.3.99.28, 1.3.99.29, 1.3.99.31). Catalysed by phytoene desaturase: crtN_1, crtN_2.
11) all-trans-zeta-Carotene => all-trans-Neurosporene. all-trans-zeta-Carotene + Reduced acceptor + Oxygen <=> all-trans-Neurosporene + 2 H2O + Acceptor (R04798, EC 1.3.99.26, 1.3.99.28, 1.3.99.31). Catalysed by phytoene desaturase: crtN_1, crtN_2.
12) all-trans-Neurosporene => Lycopene. all-trans-Neurosporene + Reduced acceptor + Oxygen <=> Lycopene + Acceptor + 2 H2O (R04800, EC 1.3.99.26, 1.3.99.31). Catalysed by phytoene desaturase: crtN_1, crtN_2.

Zeaxanthin biosynthesis, lycopene => beta-carotene => zeaxanthin (module M01045, partly present):
1) Lycopene <=> gamma-Carotene (R05341, EC 5.5.1.19). Catalysed by lycopene beta-cyclase: crtL (4535765_02241).
2) gamma-Carotene <=> beta-Carotene (R03824, EC 5.5.1.19). Catalysed by lycopene beta-cyclase: crtL.
3) beta-Carotene => beta-Cryptoxanthin. Reaction R07558. No gene is listed for this step.
4) beta-Cryptoxanthin => Zeaxanthin. Reaction R07559. No gene is listed for this step.

Further reactions:
  delta-Carotene <=> alpha-Carotene (R06962, EC 5.5.1.19). Catalysed by lycopene beta-cyclase: crtL.
  Prephytoene diphosphate => 15-cis-Phytoene. Prephytoene diphosphate <=> all-trans-Phytoene + Diphosphate (R07270, EC 2.5.1.32). Catalysed by 15-cis-phytoene synthase: crtM_1, crtM_2.
  all-trans-Neurosporene <=> beta-Zeacarotene (R04801, EC 5.5.1.19). Catalysed by lycopene beta-cyclase: crtL.
  beta-Zeacarotene <=> 7,8-Dihydro-beta-carotene (R07856, EC 5.5.1.19). Catalysed by lycopene beta-cyclase: crtL.

Compounds on the reference map, across all species:
Geranylgeranyl diphosphate; trans,trans-Farnesyl diphosphate; beta-Carotene; Prephytoene diphosphate; Presqualene diphosphate; all-trans-Phytoene; all-trans-Phytofluene; 15-cis-Phytoene; all-trans-zeta-Carotene; all-trans-Neurosporene; Lycopene; alpha-Carotene; beta-Zeacarotene; gamma-Carotene; Abscisate; Zeaxanthin; Antheraxanthin; Astaxanthin; Canthaxanthin; Capsanthin; Capsorubin; delta-Carotene; Zeinoxanthin; beta-Cryptoxanthin; Echinenone; Lutein; Neoxanthin; Neurosporaxanthin; Torulene; Violaxanthin; Strigol; Phaseic acid; 9'-cis-Neoxanthin; 9-cis-Violaxanthin; Xanthoxin; Xanthoxic acid; Abscisic aldehyde; Abscisic alcohol; 8'-Hydroxyabscisate; 9,9'-dicis-zeta-Carotene; 7,9,7',9'-tetracis-Lycopene; 1'-Hydroxy-gamma-carotene; 1'-Hydroxytorulene; 1'-Hydroxy-gamma-carotene glucoside; 1'-Hydroxy-gamma-carotene glucoside ester; 3,4-Dehydrolycopene; 3,4-Dehydrorhodopin; Anhydrorhodovibrin; Rhodovibrin; Hydroxyspirilloxanthin; Spirilloxanthin; 2-Ketospirilloxanthin; 2,2'-Diketospirilloxanthin; 3,4-Dihydroanhydrorhodovibrin; 3',4'-Dihydrorhodovibrin; 3,4,3',4'-Tetrahydrospirilloxanthin; Chloroxanthin; 3,4-Dihydrospheroidene; Demethylspheroidene; Spheroidene; Hydroxyspheroidene; Spheroidenone; Hydroxyspheroidenone; Chlorobactene; Hydroxychlorobactene; Hydroxychlorobactene glucoside; Hydroxychlorobactene glucoside ester; (2'S)-Deoxymyxol 2'-(2,4-di-O-methyl-alpha-L-fucoside); (3R,2'S)-Myxol 2'-(2,4-di-O-methyl-alpha-L-fucoside); (2'S)-Deoxymyxol 2'-alpha-L-fucoside; (3R,2'S)-Myxol 2'-alpha-L-fucoside; (3S,2'S)-4-Ketomyxol 2'-alpha-L-fucoside; Isorenieratene; 3'-Hydroxyechinenone; 3-Hydroxyechinenone; Phoenicoxanthin; Adonixanthin; Zeaxanthin diglucoside; Abscisic acid glucose ester; Dihydrophaseic acid; alpha-Cryptoxanthin; Thermocryptoxanthin; Thermozeaxanthin; Thermobiszeaxanthin; 4,4'-Diapophytoene; 4,4'-Diaponeurosporene; 4,4'-Diaponeurosporenic acid; Glucosyl-4,4'-diaponeurosporenoate; Staphyloxanthin; Rhodopinal; Rhodopinal glucoside; (2S,2'S)-Oscillol; (2S,2'S)-Oscillol 2,2'-di(alpha-L-fucoside); epsilon-Carotene; R.g.-Keto I; R.g.-Keto III; Thiothece-474; Okenone; Caloxanthin; Nostoxanthin; 7,8-Dihydro-beta-carotene; beta-Isorenieratene; Astaxanthin diester; Strigolactone ABC-rings; 5-Deoxystrigol; 7,9,9'-tricis-Neurosporene; 9,15,9'-tricis-zeta-Carotene; 15,9'-dicis-Phytofluene; 1-Hydroxy-1,2-dihydrolycopene; 4,4'-Diapolycopene; 4,4'-Diapolycopenedial; 4,4'-Diaponeurosporen-4-al; 4'-Apo-beta,psi-caroten-4'-al; 9-cis-beta-Carotene; 9-cis-10'-Apo-beta-carotenal; Carlactone; 4,4'-Diapolycopene-4,4'-dioate; Dihydroisopentenyldehydrorhodopin; Isopentenyldehydrorhodopin; Dihydrobisanhydrobacterioruberin; 1'-Hydroxy-1',2'-dihydro-beta,psi-caroten-4'-one; Bisanhydrobacterioruberin; Monoanhydrobacterioruberin; Bacterioruberin; Sorgomol; (11R)-Carlactonoic acid; (11R)-Methyl carlactonoate; (11R)-Hydroxymethyl carlactonoate

Modules complete in this genome:
  Lycopene biosynthesis, geranylgeranyl-PP => lycopene (M00097)

Related pathways:
  Terpenoid backbone biosynthesis
